Sulfur metabolism in Knoellia flava TL1
Subsystem of EMBL GEMs Knoellia flava TL1, a genome-scale metabolic model of Knoellia flava TL1. It holds 6 reactions and 4 genes.
The model file names no subsystems; reactions are grouped by the subsystem or pathway that their identifiers have in BiGG, VMH, KEGG or MetaCyc, so a group may be only a fragment of its pathway.

1. FMNH2 dependent monooxygenase (FDMOtau)
   Reduced FMN + O2 + Taurine → Aminoacetaldehyde + FMN + H+ + H2O + Sulfite  (cytosol)
   Genes: WP_035945465.1

2. Aminoacetaldehyde oxidation (ALDD31)
   Aminoacetaldehyde + H2O + NAD+ → Glycine + 2 H+ + NADH  (cytosol)
   Genes: WP_035948108.1

3. Thiosulfate Reductase (TSULR3e), EC 2.8.1.3
   2 Reduced glutathione + Thiosulfate ⇌ Oxidized glutathione + Hydrogen sulfide + Sulfite  (cytosol)

4. MSHAMID
   H2O + Bimane conjugated mycothiol (mtb) → 1D-myo-inositol 2-deoxy-D-glucopyranoside + Acetyl-cystine-bimane  (cytosol)
   Genes: WP_035947995.1

5. Mycothiol synthase (MSHS)
   Acetyl-CoA + Cys-1D-myo-inositol 2-deoxy-D-glucopyranoside → CoA + Mycothiol (reduced)  (cytosol)
   Genes: WP_052116766.1

6. PAPSSH, EC 3.6.2.2
   H2O + 3'-Phosphoadenylyl sulfate → 2 H+ + Adenosine 3',5'-bisphosphate + Sulfate  (cytosol)

Genes: WP_035948108.1, WP_035945465.1, WP_035947995.1, WP_052116766.1